Gut microbiome atlas model msp_1236, a genome-scale metabolic model of unclassified Lachnoclostridium (metagenomic species pangenome msp_1236): subsystems with one or two reactions
The model file names no subsystems; reactions are grouped by the subsystem or pathway that their identifiers have in BiGG, VMH, KEGG or MetaCyc, so a group may be only a fragment of its pathway.

(aminomethyl)phosphonate degradation
1. Pyrophosphate phosphohydrolase (rxn00001), EC 3.6.1.1
   H2O + PPi → 2 Phosphate + 2 H+  (cytosol)

Taurine and hypotaurine metabolism
1. Acetyl-CoA:orthophosphate acetyltransferase (rxn00173), EC 2.3.1.8
   Phosphate + Acetyl-CoA + H+ ⇌ CoA + Acetylphosphate  (cytosol)
2. rxn01758
   H2O + NAD + 3-Sulfinoalanine → NADH + H+ + L-Cysteate  (cytosol)

superoxide radicals degradation
1. Superoxide:superoxide oxidoreductase (rxn00206), EC 1.15.1.1
   2 O2- → O2 + H2O2  (cytosol)

Synthesis and degradation of ketone bodies
1. (S)-3-Hydroxy-3-methylglutaryl-CoA acetoacetate-lyase (rxn00991), EC 4.1.3.4
   HMG-CoA ⇌ Acetyl-CoA + Acetoacetate  (cytosol)
2. Succinyl-CoA:3-oxo-acid CoA-transferase (rxn00290), EC 2.8.3.5
   Succinyl-CoA + Acetoacetate ⇌ Succinate + Acetoacetyl-CoA  (cytosol)

Glutathione metabolism
1. glutathione hydralase (periplasmic) (rxn00350), EC 2.3.2.2, 3.4.11.4
   H2O + GSH ⇌ L-Glutamate + Cys-Gly  (cytosol)
2. membrane alanyl aminopeptidase (rxn00650), EC 3.4.11.2, 3.4.11.1, 3.4.11.23, 3.4.13.3
   H2O + Cys-Gly ⇌ Glycine + L-Cysteine  (cytosol)

S-methyl-5-thio-alpha-D-ribose 1-phosphate degradation II
1. O-Acetyl-L-homoserine acetate-lyase (adding methanethiol) (rxn00453), EC 2.5.1.49, 4.2.99.10
   MTTL + O-Acetyl-L-homoserine → Acetate + L-Methionine + H+  (cytosol)

Phosphonate and phosphinate metabolism
1. Phosphoenolpyruvate 2,3-phosphonomutase (rxn00462), EC 5.4.2.9
   Phosphoenolpyruvate → H+ + 3-Phosphonopyruvate  (cytosol)
2. (2-Aminoethyl)phosphonate:pyruvate aminotransferase (rxn02900), EC 2.6.1.37
   Pyruvate + Ciliatine ⇌ L-Alanine + Phosphonoacetaldehyde  (cytosol)

beta-Alanine metabolism
1. Propanoyl-CoA:(acceptor) 2,3-oxidoreductase (rxn00673), EC 1.3.99.3
   Acrylyl-CoA + FADH2 → FAD + Propionyl-CoA  (cytosol)

Carbon fixation in photosynthetic organisms
1. D-Fructose 6-phosphate:D-glyceraldehyde-3-phosphate glycolaldehyde (rxn00785), EC 2.2.1.1
   D-fructose-6-phosphate + Glyceraldehyde3-phosphate ⇌ D-Xylulose5-phosphate + D-Erythrose4-phosphate  (cytosol)
2. Sedoheptulose 1,7-bisphosphate D-glyceraldehyde-3-phosphate-lyase (rxn01334), EC 4.1.2.13
   Sedoheptulose 1,7-bisphosphate ⇌ Glycerone-phosphate + D-Erythrose4-phosphate  (cytosol)

Biotin metabolism
1. Biotin:CoA ligase (AMP-forming) (rxn00792), EC 6.2.1.11, 6.3.4.9, 6.3.4.10, 6.3.4.11, 6.3.4.15
   PPi + Biotinyl-5-AMP → ATP + H+ + BIOT  (cytosol)
2. Biotinyl-5'-AMP:apo-[carboxylase] ligase (AMP-forming) (rxn06864), EC 6.3.4.9, 6.3.4.10, 6.3.4.11, 6.3.4.15
   Biotinyl-5-AMP + Apo-[carboxylase] → AMP + Holo-[carboxylase]  (cytosol)

Fatty acid elongation
1. Acetyl-CoA:acetyl-CoA C-acetyltransferase (rxn00874), EC 2.3.1.9, 2.3.1.16
   CoA + 3-Oxohexanoyl-CoA → Acetyl-CoA + Butyryl-CoA  (cytosol)

Inositol phosphate metabolism
1. myo-Inositol 1-phosphate phosphahydrolase (rxn00881), EC 3.1.3.25
   H2O + Inositol 1-phosphate → Phosphate + H+ + L-Inositol  (cytosol)
2. myo-Inositol 4-phosphate phosphahydrolase (rxn00882), EC 3.1.3.25
   H2O + Inositol 4-phosphate → Phosphate + H+ + L-Inositol  (cytosol)

succinoglycan biosynthesis
1. UDP galactose:undecaprenyl-phosphate galactose phosphotransferase (rxn01119), EC 2.7.8.6
   UDP-galactose + Undecaprenylphosphate ⇌ UMP + alpha-D-Galactosyl-diphosphoundecaprenol  (cytosol)

L-idonate degradation
1. D-Gluconate:NAD+ 5-oxidoreductase (rxn01276), EC 1.1.1.69
   NADH + H+ + 5-Dehydrogluconate → NAD + GLCN  (cytosol)
2. D-Gluconate:NADP+ 5-oxidoreductase (rxn01278), EC 1.1.1.69
   NADPH + H+ + 5-Dehydrogluconate → NADP + GLCN  (cytosol)

sedoheptulose bisphosphate bypass
1. ATP:Sedoheptulose 7-phosphate 1-phosphotransferase (rxn01343), EC 2.7.1.11
   ATP + Sedoheptulose7-phosphate → ADP + Sedoheptulose 1,7-bisphosphate  (cytosol)

Caprolactam degradation
1. cyclohexanol:NAD+ oxidoreductase (rxn01597), EC 1.1.1.90, 1.1.1.245
   NADH + H+ + Cyclohexanone → NAD + Hexalin  (cytosol)
2. epsilon-Caprolactone lactonohydrolase (rxn02663), EC 3.1.1.17
   H2O + 2-Oxepanone → H+ + 6-Hydroxyhexanoate  (cytosol)

L-lysine biosynthesis I
1. L-Aspartate-4-semialdehyde hydro-lyase (adding pyruvate and (rxn01644), EC 4.2.1.52
   Pyruvate + L-Aspartate4-semialdehyde → 2 H2O + H+ + Dihydrodipicolinate  (cytosol)

Polyketide sugar unit biosynthesis
1. dTDP-4-amino-4,6-dideoxy-D-glucose:2-oxoglutarate aminotransferase (rxn01999), EC 2.6.1.33
   2-Oxoglutarate + dTDP-4-amino-4,6-dideoxy-D-glucose → L-Glutamate + dTDP-4-oxo-6-deoxy-D-glucose  (cytosol)

Tropane, piperidine and pyridine alkaloid biosynthesis
1. pseudotropine:NADP+ 3-oxidoreductase (rxn02033), EC 1.1.1.206, 1.1.1.236
   NADPH + H+ + Tropinone → NADP + Tropine  (cytosol)

superpathway of pentose and pentitol degradation
1. D-Arabinonate hydro-lyase (rxn02172), EC 4.2.1.5
   D-Arabinonate → H2O + 2-Dehydro-3-deoxy-D-xylonate  (cytosol)

Folate biosynthesis
1. ATP:2-amino-4-hydroxy-6-hydroxymethyl-7,8-dihydropteridine (rxn02503), EC 2.7.6.3
   ATP + 6-hydroxymethyl dihydropterin → AMP + 2-Amino-4-hydroxy-6-hydroxymethyl-7-8-dihydropteridinediphosphate  (cytosol)

superpathway of seleno-compound metabolism
1. O3-Acetyl-L-serine acetate-lyase (adding hydrogen sulfide) (rxn02571), EC 2.5.1.47
   O-Acetyl-L-serine + Selenide ⇌ Acetate + H+ + Selenocysteine  (cytosol)

enterobacterial common antigen biosynthesis
1. dTDP-4-amino-4,6-dideoxy-D-galactose:2-oxoglutarate aminotransferase (rxn03066), EC 2.6.1.59, 2.6.1.33
   2-Oxoglutarate + dTDP-4-amino-4,6-dideoxy-D-galactose → L-Glutamate + dTDP-4-oxo-6-deoxy-D-glucose  (cytosol)

Tyrosine metabolism
1. 3,4-Dihydroxyphenylethyleneglycol:NAD+ oxidoreductase (rxn03333), EC 1.1.1.1
   NADH + H+ + 3,4-Dihydroxymandelaldehyde → NAD + 3,4-Dihydroxyphenylethyleneglycol  (cytosol)

acetyl-CoA fermentation to butanoate II
1. (S)-3-Hydroxybutanoyl-CoA:NADP+ oxidoreductase (rxn03861), EC 1.1.1.157
   NADPH + H+ + Acetoacetyl-CoA → NADP + 3-Hydroxybutanoyl-CoA  (cytosol)

Lipopolysaccharide biosynthesis
1. sedoheptulose 7-phosphate isomerase (rxn03917), EC 5.-.-.-
   Sedoheptulose7-phosphate ⇌ D-Glycero-D-manno-heptose7-phosphate  (cytosol)
2. D-glycero-D-manno-heptose 1,7-bisphosphate phosphatase (rxn03919), EC 3.1.-.-
   H2O + D-Glycero-D-manno-heptose1-7-bisphosphate → Phosphate + H+ + D-Glycero-D-manno-heptose1-phosphate  (cytosol)

Phenylpropanoid biosynthesis
1. S-adenosyl-L-methionine:caffeoyl-CoA 3-O-methyltransferase (rxn04432), EC 2.1.1.104
   S-Adenosyl-L-methionine + 5-Hydroxyferuloyl-CoA ⇌ S-Adenosyl-homocysteine + H+ + Sinapoyl-CoA  (cytosol)

Biosynthesis of ansamycins
1. sedoheptulose-7-phosphate:D-glyceraldehyde-3-phosphate (rxn04443), EC 2.2.1.1
   ribose-5-phosphate + Aminofructose 6-phosphate → Sedoheptulose7-phosphate + Iminoerythrose 4-phosphate  (cytosol)

Biosynthesis of vancomycin group antibiotics
1. rxn04476
   S-Adenosyl-L-methionine + dTDP-3-amino-2,3,6-trideoxy-D-threo-hexopyranos-4-ulose → S-Adenosyl-homocysteine + H+ + dTDP-3-amino-2,3,6-trideoxy-C-methyl-D-erythro-hexopyranos-4-ulose  (cytosol)
2. rxn04482
   FMN + (S)-4-Hydroxymandelate → FMNH2 + 4-Hydroxybenzoylformate  (cytosol)

Naphthalene degradation
1. alcohol:NAD+ oxidoreductase (rxn04726), EC 1.1.1.1
   NADH + H+ + 1-Naphthaldehyde → NAD + 1-Naphthalenemethanol  (cytosol)
2. alcohol:NAD+ oxidoreductase (rxn04736), EC 1.1.1.1
   NADH + H+ + 2-Naphthaldehyde → NAD + (2-Naphthyl)methanol  (cytosol)

adenosylcobalamin biosynthesis II (aerobic)
1. S-adenosyl-L-methionine:precorrin-1 C-methyltransferase (rxn05006), EC 2.1.1.107
   S-Adenosyl-homocysteine + H+ + Precorrin 2 → S-Adenosyl-L-methionine + Precorrin 1  (cytosol)
2. S-adenosyl-L-methionine:uroporphyrinogen-III C-methyltransferase (rxn05005), EC 2.1.1.107
   S-Adenosyl-homocysteine + H+ + Precorrin 1 → S-Adenosyl-L-methionine + UroporphyrinogenIII  (cytosol)

long-chain fatty acid activation
1. fatty-acid--CoA ligase (tetradecanoate) (rxn05736), EC 6.2.1.3
   ATP + CoA + H+ + Myristic acid → PPi + AMP + Myristoyl-CoA  (cytosol)

N-Glycan biosynthesis
1. GDPmannose:dolichyl-phosphate O-beta-D-mannosyltransferase (rxn05918), EC 2.4.1.83
   GDP-mannose + Dolichyl phosphate ⇌ GDP + Dolichyl phosphate D-mannose  (cytosol)

S-adenosyl-L-methionine cycle I
1. S-(5-deoxy-D-ribos-5-yl)-L-homocysteine homocysteine-lyase (rxn05958), EC 4.4.1.21
   S-Ribosylhomocysteine → Homocysteine + 4-5-dihydroxy-2-3-pentanedione  (cytosol)

D-Arginine and D-ornithine metabolism
1. D-Ornithine:2-oxoglutarate aminotransferase (rxn06168), EC 2.6.1.21
   D-Ornithine + 2-Oxo acid ⇌ H+ + 2-Oxo-5-aminovalerate + D-Amino acid  (cytosol)
2. D-Arginine:2-oxoglutarate aminotransferase (rxn06281), EC 2.6.1.21
   D-Arginine + 2-Oxo acid ⇌ H+ + 2-Oxo-5-guanidinopentanoate + D-Amino acid  (cytosol)

Ether lipid metabolism
1. Acetyl-CoA:1-alkyl-sn-glycero-3-phosphate 2-O-acetyltransferase (rxn06664), EC 2.3.1.51
   Acyl-CoA + 1-Alkyl-sn-glycero-3-phosphate → CoA + 2-Acyl-1-alkyl-sn-glycero-3-phosphate  (cytosol)

Penicillin and cephalosporin biosynthesis
1. Penicillin hydrolase (rxn07099), EC 3.5.2.6
   H2O + Penam → H+ + Penicilloic acid  (cytosol)

UREA CYCLE
1. rxn07456, EC 6.3.5.5
   2 ATP + NH3 + H2CO3 → 2 ADP + Phosphate + H+ + Carbamoylphosphate  (cytosol)

Biosynthesis of unsaturated fatty acids
1. rxn07573, EC 1.1.1.-
   NADPH + H+ + 3-Oxostearoyl-CoA → NADP + 3-Hydroxystearoyl-CoA  (cytosol)

superpathway of fatty acid biosynthesis II (plant)
1. enoyl-[acyl-carrier-protein] reductase (NADH) (n-C16:0) (rxn08392), EC 1.3.1.9
   NADH + H+ + (2E)-Hexadecenoyl-[acp] → NAD + Palmitoyl-ACP  (cytosol)

palmitate biosynthesis I (animals and fungi)
1. enoyl-[acyl-carrier-protein] reductase (NADPH) (n-C16:0) (rxn08393), EC 1.3.1.10
   NADPH + H+ + (2E)-Hexadecenoyl-[acp] → NADP + Palmitoyl-ACP  (cytosol)

superpathway of branched chain amino acid biosynthesis
1. ketol-acid reductoisomerase (2-Acetolactate) (rxn08764), EC 1.1.1.86
   NADPH + H+ + 2-Aceto-2-hydroxybutanoate → NADP + 2,3-Dihydroxy-3-methylvalerate  (cytosol)

superpathway of phospholipid biosynthesis I (bacteria)
1. stearoyl-glycerol-3-phosphate O-acyltransferase (rxn10204), EC 2.3.1.15
   Glycerol-3-phosphate + strcoa → CoA + 1-octadecanoyl-sn-glycerol 3-phosphate  (cytosol)

sulfide oxidation III (persulfide dioxygenase)
1. S-sulfanylglutathione:oxygen oxidoreductase (rxn14050), EC 1.13.11.18
   H2O + O2 + S-Sulfanylglutathione → GSH + Sulfite  (cytosol)

Limonene and pinene degradation
1. 4-isopropenyl-7-methyloxepan-2-one lactonohydrolase (rxn14136), EC 3.1.1.83
   H2O + (4S,7R)-4-Isopropenyl-7-methyl-2-oxo-oxepanone → (3S)-6-Hydroxy-3-isopropenyl-heptanoate  (cytosol)

ATP biosynthesis
1. ATP synthase (four protons for one ATP) (periplasm) (rxn08173), EC 3.6.3.14, 7.1.2.2
   ADP [cytosol] + Phosphate [cytosol] + 4 H+ [extracellularC] → H2O [cytosol] + ATP [cytosol] + 3 H+ [cytosol]

L-leucine degradation I
1. 4-Methyl-2-oxopentanoate:NAD+ oxidoreductase (rxn01207_1), EC 1.2.1.25
   ADP + Phosphate + Isovaleryl-CoA → ATP + CoA + Isovaleric acid  (cytosol)